A KEGG organism pathway
Organism: Pieris napi (green-veined white) (Eukaryotes > Animals > Insects > Lepidoptera)
Derived from the reference map by orthology, which does not show that the pathway is active here.

Interactions and regulation (reference wiring, genes placed by orthology):
aos inhibits Egfr.
Egfr activates drk.
Sos binds drk.
Ras85D binds drk.
Ras85D activates raf.
raf phosphorylates Dsor1.
Dsor1 phosphorylates rl.
rl phosphorylates pnt.
rl inhibits aop.

Genes:
Egfr (125062828): epidermal growth factor receptor isoform X1 [K04361; EC 2.7.10.1]
drk (125055064): growth factor receptor-bound protein 2 [K04364]
Sos (125055050): protein son of sevenless isoform X1 [K03099]
Ras85D (125050236): GTPase HRas [K07827]
raf (125063707): raf homolog serine/threonine-protein kinase Raf isoform X1 [K04365; EC 2.7.11.1]
Dsor1 (125050204): dual specificity mitogen-activated protein kinase kinase dSOR1 [K04368; EC 2.7.12.2]
rl (125054854): mitogen-activated protein kinase 1 [K04371; EC 2.7.11.24]
aop (125061272): ets DNA-binding protein pokkuri [K03211]
pnt (125051934): ETS-like protein pointed isoform X1 [K02678]
aos (125050188): protein giant-lens isoform X1 [K02104]
N (125063141): neurogenic locus Notch protein isoform X1 [K02599]
_Bre3 (125061273): beta-1,4-mannosyltransferase egh [K02359; EC 2.4.1.-]
125063803: beta-1,4-mannosyltransferase egh-like isoform X1 [K02359; EC 2.4.1.-]
Bm_Bre5 (125057688): beta-1,3-galactosyltransferase brn [K02175; EC 2.4.1.62, 2.4.1.-]
orb2 (125061223): cytoplasmic polyadenylation element-binding protein 2 isoform X1 [K02602]
orb (125049947): cytoplasmic polyadenylation element-binding protein 1-B [K02602]
aub (125063334): piwi-like protein Siwi [K02156]
Ago3 (125060860): piwi-like protein Ago3 [K02156]
sqd (125049410): RNA-binding protein squid isoform X1 [K03102]
125051432: CUGBP Elav-like family member 1 isoform X1 [K02177]
spir (125055846): protein spire isoform X1 [K02098]

Name of this pathway: Dorso-ventral axis formation - Pieris napi (green-veined white)
KEGG pathway pnap04320
Class: Organismal Systems > Development and regeneration
